Propanoate metabolism in Eubacterium desmolans ATCC 43058
Subsystem of AGORA2 Eubacterium desmolans ATCC 43058, a genome-scale metabolic model of Eubacterium desmolans ATCC 43058, version 2.01. It holds 7 reactions and 6 genes.

- 2-Hydroxybutyrate + NAD+ <-> 2-Oxobutanoate + H+ + NADH in the cytosol. 2-Hydroxybutyrate:NAD+ Oxidoreductase (EC 1.1.1.27), encoded by g.241166.CDS.1596.
- 2-Oxobutanoate + CoA -> Formate + Propanoyl-CoA in the cytosol. 2-Oxobutanoate formate lyase (EC 2.3.1.54), encoded by g.241166.CDS.1004.
- phosphate + Propanoyl-CoA -> CoA + Propanoyl phosphate in the cytosol. Phosphate acetyltransferase (EC 2.3.1.8), encoded by g.241166.CDS.1344.
- ADP + Propanoyl phosphate <-> ATP + Propionate in the cytosol. Propionate kinase (EC 2.7.2.1), encoded by g.241166.CDS.1624.
- (S)-methylmalonyl-CoA(5-) + Pyruvate <-> Oxaloacetate + Propanoyl-CoA in the cytosol. S 2 Methyl 3 oxopropanoyl CoA pyruvate carboxyltransferase, encoded by g.241166.CDS.744.
- Malonyl-CoA + Pyruvate <-> Acetyl-CoA + Oxaloacetate in the cytosol. Malonyl CoA pyruvate carboxytransferase, encoded by g.241166.CDS.744.
- CoA + 3-oxopropanoate + NADP+ <-> H+ + Malonyl-CoA + NADPH in the cytosol. 3-Oxopropanoate:NADP+ oxidoreductase (decarboxylating, CoA-acetylating), encoded by g.241166.CDS.1682.

Genes: g.241166.CDS.1596, g.241166.CDS.744, g.241166.CDS.1682, g.241166.CDS.1004, g.241166.CDS.1624, g.241166.CDS.1344